A KEGG organism pathway
Organism: Pseudomonas tructae (Prokaryotes > Bacteria > other Gammaproteobacteria > Pseudomonas)
Derived from the reference map by orthology, which does not show that the pathway is active here.

[Reactions]
1-Hydroxymethylnaphthalene => 1-Naphthaldehyde. 1-Hydroxymethylnaphthalene + NAD+ <=> 1-Naphthaldehyde + NADH + H+ (R06917, EC 1.1.1.1). Catalysed by S-(hydroxymethyl)glutathione dehydrogenase / alcohol dehydrogenase: EXN22_07535; alcohol dehydrogenase: yiaY (EXN22_13420).
(2-Naphthyl)methanol => 2-Naphthaldehyde. (2-Naphthyl)methanol + NAD+ <=> 2-Naphthaldehyde + NADH + H+ (R06927, EC 1.1.1.1). Catalysed by S-(hydroxymethyl)glutathione dehydrogenase / alcohol dehydrogenase: EXN22_07535; alcohol dehydrogenase: yiaY.

The pathway described above: Naphthalene degradation - Pseudomonas tructae
KEGG pathway ptk00626
Class: Metabolism > Xenobiotics biodegradation and metabolism
